Pathway: D-Amino acid metabolism - Pseudomonas marincola
KEGG pathway pmao00470
Organism: Pseudomonas marincola (Prokaryotes > Bacteria > other Gammaproteobacteria > Pseudomonas)
Projected from a reference pathway through KEGG orthologs, so not all of it need apply to this organism.
Only part of this genome's gene assignments is listed here.
Class: Metabolism > Metabolism of other amino acids

[Reactions]
- D-Ornithine => Putrescine. D-Ornithine <=> Putrescine + CO2 (R12304, EC 4.1.1.116). Catalysed by D-ornithine/D-lysine decarboxylase: PMYSY11_3569.
- L-Arginine <=> D-Arginine (R00567, EC 5.1.1.10). Catalysed by amino-acid racemase: ygeA (PMYSY11_4088).
- L-Alanine <=> D-Alanine (R00401, EC 5.1.1.1). Catalysed by alanine racemase: alr (PMYSY11_4006), dadX (PMYSY11_4265).
- D-Alanine => D-Alanyl-D-alanine. ATP + 2 D-Alanine <=> ADP + Orthophosphate + D-Alanyl-D-alanine (R01150, EC 6.3.2.4). Catalysed by D-alanine-D-alanine ligase: ddlB (PMYSY11_1120).
- L-Glutamine <=> D-Glutamine (R00579, EC 5.1.1.10). Catalysed by amino-acid racemase: ygeA.
- D-Glutamine => D-Glutamate. D-Glutamine + H2O <=> D-Glutamate + Ammonia (R01579, EC 3.5.1.2). Catalysed by glutaminase: glsB (PMYSY11_4430).
- D-Glutamate => UDP-N-acetylmuramoyl-L-alanyl-D-glutamate. ATP + UDP-N-acetylmuramoyl-L-alanine + D-Glutamate <=> ADP + Orthophosphate + UDP-N-acetylmuramoyl-L-alanyl-D-glutamate (R02783, EC 6.3.2.9). Catalysed by UDP-N-acetylmuramoylalanine--D-glutamate ligase: murD (PMYSY11_1116).
- L-Glutamate <=> D-Glutamate (R00260, EC 5.1.1.3). Catalysed by glutamate racemase: murI (PMYSY11_0823).
- L-Serine <=> D-Serine (R00589, EC 5.1.1.10). Catalysed by amino-acid racemase: ygeA.
- L-Ornithine <=> D-Ornithine (R00672, EC 5.1.1.10). Catalysed by amino-acid racemase: ygeA.
- D-Phenylalanine => Phenylpyruvate. D-Phenylalanine + H2O + Quinone <=> Phenylpyruvate + Ammonia + Hydroquinone (R01374, EC 1.4.5.1). Catalysed by D-amino-acid dehydrogenase: dadA (PMYSY11_4267).
- L-Cysteine <=> D-Cysteine (R00903, EC 5.1.1.10). Catalysed by amino-acid racemase: ygeA.
- D-Cysteine => Pyruvate. D-Cysteine + H2O <=> Hydrogen sulfide + Ammonia + Pyruvate (R01874, EC 4.4.1.15). Catalysed by D-cysteine desulfhydrase: dcyD (PMYSY11_1194).
- LL-2,6-Diaminoheptanedioate <=> meso-2,6-Diaminoheptanedioate (R02735, EC 5.1.1.7). Catalysed by diaminopimelate epimerase: dapF (PMYSY11_4242).
- meso-2,6-Diaminoheptanedioate => L-Lysine. meso-2,6-Diaminoheptanedioate <=> L-Lysine + CO2 (R00451, EC 4.1.1.20). Catalysed by diaminopimelate decarboxylase: lysA (PMYSY11_4241).
- L-Lysine <=> D-Lysine (R00460, EC 5.1.1.10). Catalysed by amino-acid racemase: ygeA.
- D-Lysine => Cadaverine. D-Lysine <=> Cadaverine + CO2 (R12305, EC 4.1.1.116). Catalysed by D-ornithine/D-lysine decarboxylase: PMYSY11_3569.
